Chemical carcinogenesis - DNA adducts - Gracilinanus agilis (agile gracile opossum)
KEGG pathway gas05204
Organism: Gracilinanus agilis (agile gracile opossum) (Eukaryotes > Animals > Mammals > Didelphimorphia)
The steps and any description are KEGG's general ones. This genome's genes are matched to them by orthology.
Class: Human Diseases > Cancer: overview

## Genes
* 123239602: carbonyl reductase [NADPH] 1-like [K00079; EC 1.1.1.184, 1.1.1.189, 1.1.1.197]
* 123239603: carbonyl reductase [NADPH] 1-like [K00079; EC 1.1.1.184, 1.1.1.189, 1.1.1.197]
* 123237038: arylamine N-acetyltransferase 1-like [K00622; EC 2.3.1.5]
* 123253986: arylamine N-acetyltransferase 1-like [K00622; EC 2.3.1.5]
* 123256592: arylamine N-acetyltransferase 1-like [K00622; EC 2.3.1.5]
* 123244788: UDP-glucuronosyltransferase 1A1-like [K00699; EC 2.4.1.17]
* 123246924: UDP-glucuronosyltransferase 1-6-like [K00699; EC 2.4.1.17]
* 123246925: UDP-glucuronosyltransferase 1A1-like [K00699; EC 2.4.1.17]
* 123251536: UDP-glucuronosyltransferase 2B31-like isoform X1 [K00699; EC 2.4.1.17]
* 123232581: glutathione S-transferase theta-4-like [K00799; EC 2.5.1.18]
* 123236259: glutathione S-transferase omega-1-like isoform X1 [K00799; EC 2.5.1.18]
* 123236261: glutathione S-transferase omega-1-like isoform X1 [K00799; EC 2.5.1.18]
* MGST3 (123243653): microsomal glutathione S-transferase 3 [K00799; EC 2.5.1.18]
* GSTM3 (123244030): glutathione S-transferase Mu 3 isoform X1 [K00799; EC 2.5.1.18]
* 123244799: glutathione S-transferase alpha I-like [K00799; EC 2.5.1.18]
* 123245181: glutathione S-transferase-like [K00799; EC 2.5.1.18]
* 123245979: glutathione S-transferase theta-1-like [K00799; EC 2.5.1.18]
* 123246450: glutathione S-transferase A4-like [K00799; EC 2.5.1.18]
* 123246490: glutathione S-transferase A1-like [K00799; EC 2.5.1.18]
* 123246491: glutathione S-transferase-like [K00799; EC 2.5.1.18]
* 123247053: glutathione S-transferase-like isoform X1 [K00799; EC 2.5.1.18]
* MGST1 (123250687): microsomal glutathione S-transferase 1 [K00799; EC 2.5.1.18]
* 123254649: glutathione S-transferase theta-2-like [K00799; EC 2.5.1.18]
* 123255243: glutathione S-transferase Mu 4-like [K00799; EC 2.5.1.18]
* 123230802: sulfotransferase 1A1-like [K01014; EC 2.8.2.1]
* EPHX1 (123245662): epoxide hydrolase 1 isoform X1 [K01253; EC 3.3.2.9]
* HPGDS (123251287): hematopoietic prostaglandin D synthase [K04097; EC 5.3.99.2, 2.5.1.18]
* 123232970: cytochrome P450 1A1-like [K07408; EC 1.14.14.1]
* 123232968: cytochrome P450 1A2 [K07409; EC 1.14.14.1]
* 123234682: cytochrome P450 1B1 [K07410; EC 1.14.14.1]
* 123232993: cytochrome P450 2C44-like isoform X1 [K07413; EC 1.14.14.1]
* 123233004: cytochrome P450 2C44-like isoform X1 [K07413; EC 1.14.14.1]
* 123233006: cytochrome P450 2C42-like [K07413; EC 1.14.14.1]
* 123236366: cytochrome P450 2C44-like [K07413; EC 1.14.14.1]
* 123236629: cytochrome P450 2C23-like [K07413; EC 1.14.14.1]
* 123238227: cytochrome P450 2C19-like isoform X1 [K07413; EC 1.14.14.1]
* 123238228: cytochrome P450 2C19-like isoform X1 [K07413; EC 1.14.14.1]
* 123238230: cytochrome P450 2C19-like isoform X1 [K07413; EC 1.14.14.1]
* 123238233: cytochrome P450 2C19-like isoform X1 [K07413; EC 1.14.14.1]
* 123238234: cytochrome P450 2C19-like isoform X1 [K07413; EC 1.14.14.1]
* 123238235: cytochrome P450 2C19-like [K07413; EC 1.14.14.1]
* 123238257: cytochrome P450 2C23-like isoform X1 [K07413; EC 1.14.14.1]
* 123236454: cytochrome P450 2E1 [K07415; EC 1.14.14.-]
* 123231169: cytochrome P450 3A4-like [K07424; EC 1.14.14.1]
* 123231171: cytochrome P450 3A24-like isoform X1 [K07424; EC 1.14.14.1]
* 123233944: cytochrome P450 3A4-like [K07424; EC 1.14.14.1]
* SULT2A1 (123239008): sulfotransferase 2A1 [K11822; EC 2.8.2.14]
* PTGS2 (123244793): prostaglandin G/H synthase 2 [K11987; EC 1.14.99.1]
* GSTK1 (123250503): glutathione S-transferase kappa 1 isoform X1 [K13299; EC 2.5.1.18]
* 123236335: cytochrome P450 2C42-like isoform X1 [K17721; EC 1.14.14.51, 1.14.14.52, 1.14.14.53, 1.14.14.75, 1.14.14.-]
* 123238232: cytochrome P450 2C19-like isoform X1 [K17721; EC 1.14.14.51, 1.14.14.52, 1.14.14.53, 1.14.14.75, 1.14.14.-]
* GSTP1 (123255467): glutathione S-transferase P [K23790; EC 2.5.1.18]
